Butanoate metabolism in Anaerostipes hadrus ERR2221197
Subsystem of AGORA2 Anaerostipes hadrus ERR2221197, a genome-scale metabolic model of Anaerostipes hadrus ERR2221197, version 2.01. It holds 13 reactions and 5 genes.

- 4-Hydroxybutanoate + NAD+ <=> H+ + NADH + Succinic semialdehyde in the cytosol. 4-Hydroxybutanoate:NAD+ oxidoreductase (EC 1.1.1.61), no gene assigned.
- H2O + NAD+ + Succinic semialdehyde <=> 2 H+ + NADH + Succinate in the cytosol. succinate-semialdehyde dehydrogenase (NAD), reversible (EC 1.2.1.16, 1.2.1.24), no gene assigned.
- H2O + NADP+ + Succinic semialdehyde <=> 2 H+ + NADPH + Succinate in the cytosol. succinate-semialdehyde dehydrogenase (NADP), reversible (EC 1.2.1.16), no gene assigned.
- Acetoacetyl-CoA + H+ + NADPH => (S)-3-hydroxybutanoyl-CoA(4-) + NADP+ in the cytosol. acetoacetyl-CoA reductase reversible, encoded by ERR2221197.contigs.RAST.CDS.2402.
- (S)-3-hydroxybutanoyl-CoA(4-) <=> (R)-3-hydroxybutanoyl-CoA(4-) in the cytosol. (S)-3-Hydroxybutanoyl-coa[c] 3-epimerase (EC 5.1.2.3), no gene assigned.
- 3-Butenoyl-CoA <=> crotonoyl-CoA(4-) in the cytosol. Vinylacetyl-CoA delta3-delta2-isomerase (EC 5.3.3.3), no gene assigned.
- crotonoyl-CoA(4-) + H+ + NADH => Butanoyl-CoA + NAD+ in the cytosol. acyl-CoA dehydrogenase (butanoyl-CoA), encoded by ERR2221197.contigs.RAST.CDS.2403 or ERR2221197.contigs.RAST.CDS.1537 or ERR2221197.contigs.RAST.CDS.1636.
- Acetate + Butanoyl-CoA => Acetyl-CoA + Butyrate in the cytosol. Butyryl-CoA:acetate CoA-transferase (EC 2.8.3.8), no gene assigned.
- Acetoacetyl-CoA + Acetate <=> Acetoacetate + Acetyl-CoA in the cytosol. Acetyl-CoA:acetoacetyl-CoA transferase, reversible (EC 2.8.3.8), encoded by unknown gene and ERR2221197.contigs.RAST.CDS.219.
- 4-Hydroxybutanoate + Acetyl-CoA <=> 4-Hydroxybutyryl-CoA + Acetate in the cytosol. acetyl-CoA: 4-hydroxybutanoate CoA transferase (EC 2.8.3.-), no gene assigned.
- 4-Hydroxybutyryl-CoA <=> 3-Butenoyl-CoA + H2O in the cytosol. 3-hydroxybutyryl-CoA dehydratase (EC 4.2.1.55), no gene assigned.
- crotonoyl-CoA(4-) + Oxidized ferredoxin + 2 H+ + 2 NADH <=> Butanoyl-CoA + Reduced ferredoxin + 2 NAD+ in the cytosol. Conversion of crotonoyl-CoA to butyryl-CoA by Bcd-Etf complex, no gene assigned.
- Reduced ferredoxin [cytosol] + NAD+ [cytosol] <=> Oxidized ferredoxin [cytosol] + H+ [extracellular space] + NADH [cytosol]. Ferredoxin:NAD oxidoreductase, generating a proton motive force (EC 1.18.1.3), no gene assigned.